Secondary metabolism

Organism: Marchantia polymorpha
Source: Plant Reactome R-MPO-2744344; GO: secondary metabolite biosynthetic process (GO:0044550)

Inferred computationally, by protein orthology, from the curated rice pathway; names of forms and residue numbers follow that pathway's proteins.

Part of: Metabolism and regulation
Child pathways:
- 13-LOX and 13-HPL pathway
- Carotenoid biosynthesis
- Divinyl ether biosynthesis II (13-LOX)
- Ent-kaurene biosynthesis
- Flavonoid biosynthesis
- Galactosylcyclitol biosynthesis
- Geranylgeranyldiphosphate biosynthesis II (plastidic)
- Hydroxycinnamic acid serotonin amides biosynthesis
- Kievitone biosynthesis
- Lactucaxanthin biosynthesis
- Leucodelphinidin biosynthesis
- Leucopelargonidin and leucocyanidin biosynthesis
- Linear furanocoumarin biosynthesis
- Lycopene catabolism
- Maackiain biosynthesis
- Medicarpin biosynthesis
- Mevalonate pathway
- Momilactone biosynthesis
- Monoterpene biosynthesis
- Myo-inositol biosynthesis
- Oleoresin monoterpene volatiles biosynthesis
- Oryzalide A biosynthesis
- Phaseic acid biosynthesis
- Phenylpropanoid biosynthesis, initial reactions
- Phenylpropanoid biosynthesis
- Phytic acid biosynthesis
- Phytocassane biosynthesis
- Phytyl-PP biosynthesis
- Pinobanksin biosynthesis
- Polyisoprenoid biosynthesis
- Resveratrol biosynthesis
- Salicylate biosynthesis
- Secologanin and strictosidine biosynthesis
- Sterol biosynthesis
- Suberin biosynthesis
- UDP-N-acetylgalactosamine biosynthesis
- Wighteone and luteone biosynthesis

Genes (sub-pathways included) (94): Mp1g05190, Mp1g05220, Mp1g10150, Mp1g26540, Mp1g26840, Mp1g28700, Mp2g00150, Mp2g00670, Mp2g05040, Mp2g05680, Mp2g07060, Mp2g07200, Mp2g07930, Mp2g07980, Mp2g10510, Mp2g13410, Mp2g19480, Mp2g20910, Mp2g21100, Mp2g22650, Mp2g22690, Mp2g22700, Mp2g22780, Mp2g23370, Mp2g24850, Mp2g25940, Mp3g00150, Mp3g01340, Mp3g01500, Mp3g04450, Mp3g11100, Mp3g19230, Mp3g19920, Mp3g21260, Mp3g22530, Mp3g23510, Mp3g25430, Mp4g00610, Mp4g01910, Mp4g03580, Mp4g03590, Mp4g05310, Mp4g09450, Mp4g10060, Mp4g13410, Mp4g14100, Mp4g14110, Mp4g14120, Mp4g14140, Mp4g14150, Mp4g14160, Mp4g14180, Mp4g14190, Mp4g14200, Mp4g14210, Mp4g14220, Mp4g14450, Mp4g18020, Mp4g18370, Mp4g19000, Mp4g20130, Mp4g22450, Mp5g01200, Mp5g02670, Mp5g03880, Mp5g11240, Mp5g14090, Mp5g20580, Mp5g23030, Mp6g00020, Mp6g05430, Mp6g05950, Mp7g01050, Mp7g03190, Mp7g06360, Mp7g06410, Mp7g06530, Mp7g11110, Mp7g11810, Mp7g12690, Mp7g12990, Mp7g14290, Mp7g14540, Mp7g14880, Mp7g14890, Mp7g14930, Mp7g14940, Mp7g14960, Mp7g16450, Mp8g05070, Mp8g05080, Mp8g08690, Mp8g18680, Mp8g18760